Organism: Xenorhabdus kozodoii. Proteins placed by automatic annotation (unreviewed entries).

Sub-pathway: glycine from L-threonine
Step 1 of 2: L-threonine 3-dehydrogenase (EC 1.1.1.103). Genes: tdh (Xkoz_02292, A0A2D0LAP4)
  L-threonine + NAD(+) = (2S)-2-amino-3-oxobutanoate + NADH + H(+) [RHEA:13161]
Step 2 of 2: glycine C-acetyltransferase (EC 2.3.1.29). Genes: kbl (Xkoz_02291, A0A2D0LAP2)
  glycine + acetyl-CoA = (2S)-2-amino-3-oxobutanoate + CoA [RHEA:20736]

Pathway: L-threonine degradation via oxydo-reductase pathway (amino-acid degradation) in Xenorhabdus kozodoii.
